Gut microbiome atlas model msp_1484: Vitamin B6 metabolism
Organism: unclassified Clostridiales 6 (metagenomic species pangenome msp_1484)
7 reactions.
The model file names no subsystems; reactions are grouped by the subsystem or pathway that their identifiers have in BiGG, VMH, KEGG or MetaCyc, so a group may be only a fragment of its pathway.

- ATP + Pyridoxal → ADP + Pyridoxal phosphate in the cytosol. ATP:pyridoxal 5'-phosphotransferase (EC 2.7.1.35), no gene assigned.
- ATP + Pyridoxol → ADP + Pyridoxine phosphate in the cytosol. ATP:pyridoxal 5'-phosphotransferase (EC 2.7.1.35), no gene assigned.
- ATP + PM → ADP + Pyridoxamine phosphate in the cytosol. ATP:pyridoxal 5'-phosphotransferase (EC 2.7.1.35), no gene assigned.
- 2-Oxoglutarate + 4-(Phosphonooxy)-threonine ⇌ L-Glutamate + 2-Oxo-3-hydroxy-4-phosphobutanoate in the cytosol. O-Phospho-4-hydroxy-L-threonine:2-oxoglutarate aminotransferase (EC 2.6.1.52), no gene assigned.
- H2O + 4-(Phosphonooxy)-threonine → Phosphate + H+ + 4-Hydroxy-L-threonine in the cytosol. O-Phospho-4-hydroxy-L-threonine phospho-lyase (adding water) (EC 4.2.3.1), no gene assigned.
- NAD + 4-(Phosphonooxy)-threonine ⇌ NADH + H+ + 2-Amino-3-oxo-4-phosphonooxybutyrate in the cytosol. NAD-dependent threonine 4-phosphate dehydrogenase (EC 1.1.1.262), no gene assigned.
- H+ + 2-Amino-3-oxo-4-phosphonooxybutyrate → CO2 + 3-Amino-2-oxopropyl phosphate in the cytosol. rxn05116, no gene assigned.